Organism: Lysobacter arseniciresistens ZS79. Proteins placed by automatic annotation (unreviewed entries).

Sub-pathway: L-valine from pyruvate
Step 4 of 4: branched-chain-amino-acid transaminase (EC 2.6.1.42). Genes: ilvE (N799_08120, A0A0A0F3M1)
  L-valine + 2-oxoglutarate = 3-methyl-2-oxobutanoate + L-glutamate [RHEA:24813]
  L-isoleucine + 2-oxoglutarate = (S)-3-methyl-2-oxopentanoate + L-glutamate [RHEA:24801]
  L-leucine + 2-oxoglutarate = 4-methyl-2-oxopentanoate + L-glutamate [RHEA:18321]

Pathway: L-valine biosynthesis (amino-acid biosynthesis) in Lysobacter arseniciresistens ZS79.
